One subsystem of EMBL GEMs Oceanobacillus limi IBRC M 10780, a genome-scale metabolic model of Oceanobacillus limi IBRC M 10780: 3 reactions and 2 genes.
The model file names no subsystems; reactions are grouped by the subsystem or pathway that their identifiers have in BiGG, VMH, KEGG or MetaCyc, so a group may be only a fragment of its pathway.

reaction | equation | compartment | EC | gene rule | PMID
Glycerate kinase | ATP + (R)-Glycerate -> 3-Phospho-D-glycerate + ADP + H+ | cytosol | 2.7.1.31 | WP_090867569.1 | -
Glycolate dehydrogenase (NAD) | Glyoxylate + H+ + NADH -> Glycolate + NAD+ | cytosol | 1.1.1.79 | WP_090869812.1 | -
Glycolate dehydrogenase (NADP) | Glyoxylate + H+ + NADPH -> Glycolate + NADP+ | cytosol | 1.1.1.79 | WP_090869812.1 | -

Subsystem: Glyoxylate Metabolism